Sulfur relay system - Syntrophus buswellii
KEGG pathway sbus04122
Organism: Syntrophus buswellii (Prokaryotes > Bacteria > Thermodesulfobacteriota > Syntrophus)
Genes are placed on KEGG's reference pathway by orthology. The organism may not use every step.
Only part of this genome's gene assignments is listed here.
Class: Genetic Information Processing > Folding, sorting and degradation

Genes
thiF (ACJ77P_05495): sulfur carrier protein ThiS adenylyltransferase [K03148; EC 2.7.7.73]
moaC (ACJ77P_11880): cyclic pyranopterin monophosphate synthase [K03637; EC 4.6.1.17]
moaA (ACJ77P_04210): GTP 3',8-cyclase [K03639; EC 4.1.99.22]
moaA (ACJ77P_13365): GTP 3',8-cyclase [K03639; EC 4.1.99.22]
nifS (ACJ77P_09500): cysteine desulfurase [K04487; EC 2.8.1.7]
